C5-Branched dibasic acid metabolism - Brucella ovis
KEGG pathway bov00660
Organism: Brucella ovis (Prokaryotes > Bacteria > Alphaproteobacteria > Brucella)
Projected from a reference pathway through KEGG orthologs, so not all of it need apply to this organism.
Class: Metabolism > Carbohydrate metabolism

[Isoleucine biosynthesis, pyruvate => 2-oxobutanoate (module M00535, partly present)]
1. Pyruvate => (R)-2-Methylmalate. Reaction R07399. No gene is listed for this step.
2. (R)-2-Methylmalate <=> 2-Methylmaleate. (R)-2-Methylmalate <=> 2-Methylmaleate + H2O (R03896, EC 4.2.1.35). Catalysed by 3-isopropylmalate/(R)-2-methylmalate dehydratase large subunit: leuC (BOV_1834); 3-isopropylmalate/(R)-2-methylmalate dehydratase small subunit: leuD (BOV_A0827).
3. 2-Methylmaleate <=> D-erythro-3-Methylmalate. 2-Methylmaleate + H2O <=> D-erythro-3-Methylmalate (R03898, EC 4.2.1.35). Catalysed by 3-isopropylmalate/(R)-2-methylmalate dehydratase large subunit: leuC; 3-isopropylmalate/(R)-2-methylmalate dehydratase small subunit: leuD.
4. D-erythro-3-Methylmalate <=> 2-Oxobutanoate. 2-Oxobutanoate + CO2 + NADH + H+ <=> D-erythro-3-Methylmalate + NAD+ (R00994, EC 1.1.1.85). Catalysed by 3-isopropylmalate dehydrogenase: leuB (BOV_A0834).

[Further reactions]
- Pyruvate => (S)-2-Acetolactate. (S)-2-Acetolactate + CO2 <=> 2 Pyruvate (R00226, EC 2.2.1.6). Catalysed by acetolactate synthase I/II/III large subunit: ilvB (BOV_1346); acetolactate synthase I/III small subunit: ilvN (BOV_1345).
- Itaconate <=> Itaconyl-CoA. ATP + Itaconate + CoA <=> ADP + Orthophosphate + Itaconyl-CoA (R02404, EC 6.2.1.5). Catalysed by succinyl-CoA synthetase alpha subunit: sucD (BOV_1853); succinyl-CoA synthetase beta subunit: sucC (BOV_1855).
- Itaconyl-CoA <=> Itaconate. Succinyl-CoA + Itaconate <=> Succinate + Itaconyl-CoA (R02407, EC 2.8.3.-). Catalysed by itaconate CoA-transferase: BOV_A0147.
- (S)-2-Methylmalate <=> (3S)-Citramalyl-CoA. Succinyl-CoA + (S)-2-Methylmalate <=> Succinate + (3S)-Citramalyl-CoA (R03154, EC 2.8.3.22). Catalysed by itaconate CoA-transferase: BOV_A0147.
